One subsystem of EMBL GEMs Helicobacter heilmannii, a genome-scale metabolic model of Helicobacter heilmannii: 3 reactions and 3 genes.
The model file names no subsystems; reactions are grouped by the subsystem or pathway that their identifiers have in BiGG, VMH, KEGG or MetaCyc, so a group may be only a fragment of its pathway.

1. Murein polymerizing transglycosylase
   2 Undecaprenyl-diphospho-N-acetylmuramoyl-(N-acetylglucosamine)-L-ala-D-glu-meso-2,6-diaminopimeloyl-D-ala-D-ala [cytosol] → 2 H+ [cytosol] + 2 Undecaprenyl diphosphate [cytosol] + Two linked disacharide pentapeptide murein units (uncrosslinked, middle of chain) [periplasm]
   Genes: AOG36_RS04020 [WP_053825592_1] or WP_084815792.1

2. Murein crosslinking transpeptidase 1B:(A2pm->A2pm) (periplasm)
   Two linked disacharide pentapeptide murein units (uncrosslinked, middle of chain) → D-Alanyl-D-alanine + Two disacharide linked murein units, pentapeptide corsslinked tripeptide (A2pm->A2pm) (middle of chain)  (periplasm)
   Genes: mrdA [WP_015107350_1]

3. Murein L,D-carboxypeptidase (murein5px3p) (periplasm), EC 3.4.17.13
   H2O + Two disacharide linked murein units, pentapeptide corsslinked tripeptide (A2pm->A2pm) (middle of chain) → D-Alanyl-D-alanine + Two disacharide linked murein units, tripeptide crosslinked tripeptide (A2pm->A2pm) (middle of chain)  (periplasm)

Genes: mrdA, AOG36_RS04020, WP_084815792.1

Subsystem: Murein Biosynthesis